One subsystem of EMBL GEMs Acinetobacter populi PBJ7, a genome-scale metabolic model of Acinetobacter populi PBJ7: 4 reactions and 3 genes.
The model file names no subsystems; reactions are grouped by the subsystem or pathway that their identifiers have in BiGG, VMH, KEGG or MetaCyc, so a group may be only a fragment of its pathway.

1. Cyanate transport via proton symport
   Cyanate [extracellular space] + H+ [extracellular space] → Cyanate [cytosol] + H+ [cytosol]
   Genes: WP_087621237.1

2. D-galactarte transport via proton symport, reversible
   D-Galactarate [extracellular space] + H+ [extracellular space] ⇌ D-Galactarate [cytosol] + H+ [cytosol]
   Genes: WP_087621374.1

3. D-glucarate transport via proton symport, reversible
   D-Glucarate [extracellular space] + H+ [extracellular space] ⇌ D-Glucarate [cytosol] + H+ [cytosol]
   Genes: WP_087621374.1

4. 3-phenylpropionate transport via proton symport, reversible
   H+ [extracellular space] + Phenylpropanoate [extracellular space] ⇌ H+ [cytosol] + Phenylpropanoate [cytosol]
   Genes: WP_087619583.1

Subsystem: Putative Transporters